Auxin transport

Organism: Rosa chinensis
Source: Plant Reactome R-RCH-8868860; GO: auxin transport (GO:0060918)

Inferred computationally, by protein orthology, from the curated rice pathway; names of forms and residue numbers follow that pathway's proteins.

Parent pathway: Hormone signaling, transport, and metabolism
Child pathways:
- Polar auxin transport
- Intracellular auxin transport

Members (sub-pathways included) (19): LOC112174451, LOC112176707, LOC112179410, LOC112179787, LOC112180252, LOC112180254, LOC112180255, LOC112184253, LOC112185904, LOC112188857, LOC112189963, LOC112192760, LOC112192874, LOC112193609, LOC112197511, LOC112199844, LOC112200029, LOC112200691, RchiOBHm_Chr7g0219341